Organism: Mus musculus (translated from human by orthology)

Regulation collected from pathway and interaction resources:
1. [this gene product] acts on [this gene product] [HINT, HPRD, ICELLNET, IntAct, Lit-BM-17, NetPath; PMID 16929097, 21982860, 25363763, 26483485, 33522633, 33742094, 35219398, 36180783, 37080973, 8018919, 35922511, 15467833]
2. Insr (Insulin receptor) acts on [this gene product] [Adhesome, HPRD, PhosphoPoint, REACH, Sparser; PMID 10805733, 11694516, 7592607, 7626603, 16919437]
3. Cd209b (CD209 antigen-like protein B) acts on [this gene product] [CellChatDB, CellPhoneDB, HPRD; PMID 16282604, 6246332, 16246332]
4. Egfr (Epidermal growth factor receptor) activates [this gene product] [HPRD, PhosphoPoint, REACH, SPIKE, Sparser, Wang; PMID 15467833, 16919437]
5. Src (Proto-oncogene tyrosine-protein kinase Src) activates [this gene product] [Adhesome, HPRD, NetworKIN, PhosphoPoint, PhosphoSite, SIGNOR, iPTMnet, phosphoELM; PMID 9867848, 17570479]
6. Map3k10 (Mitogen-activated protein kinase kinase kinase 10) acts on [this gene product] [HPRD, HPRD-phos, PhosphoPoint, PhosphoSite, iPTMnet, phosphoELM; PMID 11850617]
7. Mfap3l (Microfibrillar-associated protein 3-like) acts on [this gene product] [Cellinker, Wojtowicz2020; PMID 32822567]
8. Pdcd1 (Programmed cell death protein 1) acts on [this gene product] [Cellinker, Wojtowicz2020; PMID 32822567]
9. Sele acts on [this gene product] [CellChatDB, CellPhoneDB; PMID 1378450]
10. Sox9 (Transcription factor SOX-9) activates [this gene product] [SPIKE, Wang; PMID 18794798]
11. Signalling regulators without a cited paper, each activates [this gene product]: Fasn, Ifng [Wang]; Gab2 [Cui2007, Wang]
12. Sox9 (Transcription factor SOX-9) induces transcription of [this gene product] [ExTRI, NTNU.Curated, TFe, TRRUST, DoRothEA confidence A; PMID 18794798, 22209504]
13. Usf1 (Upstream stimulatory factor 1) induces transcription of [this gene product] [DoRothEA-A, ENCODE-distal, ExTRI, HTRI, HTRIdb, RegNetwork, TRED, TRRUST, DoRothEA confidence A; PMID 21050451, 8055923]
14. Usf2 (Upstream stimulatory factor 2) induces transcription of [this gene product] [DoRothEA-A, ENCODE-distal, HTRI, HTRIdb, RegNetwork, TRED, TRRUST, DoRothEA confidence A; PMID 21050451, 8055923]
15. Ctnnb1 (Catenin beta-1) induces transcription of [this gene product] [TFactS; PMID 12782598]
16. Hnf4a (Hepatocyte nuclear factor 4-alpha) induces transcription of [this gene product] [PAZAR, TRRUST, DoRothEA confidence A; PMID 8055923]
17. Irf1 (Interferon regulatory factor 1) induces transcription of [this gene product] [DoRothEA-A, ENCODE-distal, ExTRI, HOCOMOCO, HTRI, HTRIdb, JASPAR, TRRUST, DoRothEA confidence A; PMID 21050451]
18. Irf2 (Interferon regulatory factor 2) induces transcription of [this gene product] [HOCOMOCO, HTRI, HTRIdb, DoRothEA confidence C; PMID 21050451]
19. Nfkb1 (Nuclear factor NF-kappa-B p105 subunit) induces transcription of [this gene product] [TRRUST, DoRothEA confidence D; PMID 11306560]
20. Rela (Transcription factor p65) induces transcription of [this gene product] [TRRUST, DoRothEA confidence D; PMID 11306560]
21. Sp1 induces transcription of [this gene product] [ENCODE-distal, HTRI, HTRIdb, DoRothEA confidence D; PMID 21050451]
22. Sp2 represses transcription of [this gene product] [ExTRI, TRRUST, DoRothEA confidence D; PMID 15126343]
23. Binding partners, no direction known: Anxa2 [HPRD, SPIKE; PMID 14522961, 16189514]; Flna [Adhesome, HPRD, Wang; PMID 16291724]; Itgb3 [Adhesome, InnateDB; PMID 11485912]; Ptpn11 [Adhesome, HPRD, SPIKE, Wang; PMID 12108545, 9867848, 16189514]; Ptpn6 [Adhesome, HPRD, InnateDB, SPIKE, Wang; PMID 18836450, 9867848, 16189514]; Shc1 [Adhesome, Cui2007, HPRD, NetPath, SPIKE, Wang; PMID 11694516, 15467833, 16189514]; Tln1 [Adhesome, Wang; PMID 15687237]

Target: Ceacam1
Identifier: Q3LFS7